methylglyoxal degradation III

Organism: Setaria italica
Source: SetariaCyc table of 20230103 (computationally predicted pathway/genome database)

Identifier: PWY-5453
Pathway class: Methylglyoxal Detoxification
Linked pathways: methylglyoxal -> L-threonine degradation III (to methylglyoxal)
Evidence in the reference record: experimental

Summary (from the reference record of this pathway):
General Background

Methylglyoxal is produced in small amounts during glycolysis (via glycerone phosphate), fatty acid metabolism (via acetone), and protein metabolism (via aminoacetone). Methylglyoxal is highly toxic, most likely as a result of its interaction with protein side chains (see [PMID 10597025] for a review). There are several pathways for the detoxification of methylglyoxal, based on different enzymes that are able to convert methylglyoxal to less toxic compounds. These enzymes include glyoxalase enzymes, methylglyoxal reductases, aldose reductases, aldehyde reductases and methylglyoxal dehydrogenases.

About This Pathway

There are several pathways for the removal of methylglyoxal. In this pathway, methylglyoxal is reduced to acetol by the action of various enymes possessing L-glyceraldehyde 3-phosphate reductase activity. Most of the enzymes that have been characterized with this activity belong to the family of NADPH-dependent aldo-keto reductases (AKRs). For example, the human aldose reductase (EC 1.1.1.21) and aldehyde reductase (EC 1.1.1.2) are both capable of reducing methylglyoxal to acetol [PMID 1537826]. Other mammalian AKRs that were shown to catalyze this reaction include AKR1, AKR1A, AKR1B1, AKR7, AKR7A2 and AKR7A5 [PMID 16919, 10510318, 12123834, 12604212].

Several Escherichia coli K-12 enzymes homologous to the mammalian AKRs have also been shown to catalyze the same reaction [PMID 9095467]. Overexpression of the aldo-keto reductase AKR14A1, encoded by the yghZ gene, leads to increased resistance to methylglyoxal [PMID 12583903]. In addition, three other genes ( yeaE, dkgA, and dkgB) were shown to encode proteins with similar activities [PMID 16077126]. All four proteins were purified, and shown to catalyze the reaction in vitro, in the presence of NADPH. A similar enzyme has been identified in cyanobacteria [PMID 16804176].

A variation has been found in the Saccharomycete fungus Cyberlindnera mrakii, in which an NADH-dependent methylglyoxal reductase has been documented [Inoue92].

Prolonged incubations of Escherichia coli cell-free extracts with methylglyoxal resulted in conversion of acetol to (S)-propane-1,2-diol [PMID 16077126]. The enzyme proposed to catalyze this reaction is L-1,2-propanediol dehydrogenase / glycerol dehydrogenase [PMID 6183251, 3920199]. A similar conversion has been observed in other microorganisms, such as Thermoanaerobacterium thermosaccharolyticum [Cameron86]. In bacteria (S)-propane-1,2-diol is a dead-end metabolite and exits the cell rapidly [PMID 2644239].

The same reaction has also been observed in mammalian systems, where it is catalyzed by aldose reductase [PMID 1537826]. In mammals (S)-propane-1,2-diol is metabolized in the liver to L-lactate [PMID 1537826].

Reaction steps:
1. H+ + methylglyoxal + NADPH => hydroxyacetone + NADP+ (EC 1.1.1.21; RXN0-4281)
   enzyme: methylglyoxal reductase, encoded by Seita.9G203200, Seita.9G234800, Seita.9G234600, Seita.1G349400, Seita.7G179000, Seita.3G056300, Seita.2G045600
2. hydroxyacetone + NADH + H+ <=> (S)-propane-1,2-diol + NAD+ (RXN-8632)
   no enzyme is linked to this step in the database

Genes (7): Seita.9G203200, Seita.9G234800, Seita.9G234600, Seita.1G349400, Seita.7G179000, Seita.3G056300, Seita.2G045600
